Pathway: Porphyrin metabolism - Klebsiella aerogenes KCTC 2190
KEGG pathway eae00860
Organism: Klebsiella aerogenes KCTC 2190 (Prokaryotes > Bacteria > Enterobacteria > Klebsiella)
The steps and any description are KEGG's general ones. This genome's genes are matched to them by orthology.
Class: Metabolism > Metabolism of cofactors and vitamins

Porphyrins are a group of chemical compounds with the backbone ring structure consisting of four linked pyrrole units. Metal complexes of porphyrins, as well as those of corrinoids with the one-carbon shorter ring structure, play important biological roles. They include iron-containing heme, magnesium-containing chlorophyll, nickel-containing coenzyme F430 and cobalt-containing cobamide (such as vitamin B12 coenzyme) as shown in this map.

## Heme biosynthesis, plants and bacteria, glutamate => heme (module M00121, complete in this genome)
1. L-Glutamate => L-Glutamyl-tRNA(Glu). tRNA(Glu) + L-Glutamate + ATP <=> L-Glutamyl-tRNA(Glu) + Diphosphate + AMP (R05578, EC 6.1.1.17). Catalysed by glutamyl-tRNA synthetase: gltX (EAE_00320).
2. L-Glutamyl-tRNA(Glu) => (S)-4-Amino-5-oxopentanoate. L-Glutamyl-tRNA(Glu) + NADPH + H+ <=> (S)-4-Amino-5-oxopentanoate + tRNA(Glu) + NADP+ (R04109, EC 1.2.1.70). Catalysed by glutamyl-tRNA reductase: hemA (EAE_16725).
3. (S)-4-Amino-5-oxopentanoate => 5-Aminolevulinate. 5-Aminolevulinate <=> (S)-4-Amino-5-oxopentanoate (R02272, EC 5.4.3.8). Catalysed by glutamate-1-semialdehyde 2,1-aminomutase: EAE_11570.
4. 5-Aminolevulinate => Porphobilinogen. 2 5-Aminolevulinate <=> Porphobilinogen + 2 H2O (R00036, EC 4.2.1.24). Catalysed by porphobilinogen synthase: EAE_12320.
5. Porphobilinogen => Hydroxymethylbilane. 4 Porphobilinogen + H2O <=> Hydroxymethylbilane + 4 Ammonia (R00084, EC 2.5.1.61). Catalysed by hydroxymethylbilane synthase: hemC (EAE_07865).
6. Hydroxymethylbilane => Uroporphyrinogen III. Hydroxymethylbilane <=> Uroporphyrinogen III + H2O (R03165, EC 4.2.1.75). Catalysed by uroporphyrinogen-III synthase: hemD (EAE_07860).
7. Uroporphyrinogen III => Coproporphyrinogen III. Uroporphyrinogen III <=> Coproporphyrinogen III + 4 CO2 (R03197, EC 4.1.1.37). Catalysed by uroporphyrinogen decarboxylase: hemE (EAE_08195).
8. Coproporphyrinogen III => Protoporphyrinogen IX. Coproporphyrinogen III + Oxygen <=> Protoporphyrinogen IX + 2 CO2 + 2 H2O (R03220, EC 1.3.3.3). Catalysed by coproporphyrinogen III oxidase: EAE_00450. Alternatively: Coproporphyrinogen III + 2 S-Adenosyl-L-methionine <=> Protoporphyrinogen IX + 2 CO2 + 2 L-Methionine + 2 5'-Deoxyadenosine (R06895, EC 1.3.98.3). Catalysed by oxygen-independent coproporphyrinogen III oxidase: EAE_07335.
9. Protoporphyrinogen IX => Protoporphyrin. Protoporphyrinogen IX + 3 Quinone <=> Protoporphyrin + 3 Hydroquinone (R09489, EC 1.3.5.3). Catalysed by menaquinone-dependent protoporphyrinogen oxidase: hemG (EAE_08070).
10. Protoporphyrin => Heme. Protoporphyrin + Fe2+ <=> Heme + 2 H+ (R00310, EC 4.98.1.1). Catalysed by protoporphyrin/coproporphyrin ferrochelatase: hemH (EAE_13015).

## Siroheme biosynthesis, glutamyl-tRNA => siroheme (module M00846, complete in this genome)
1. L-Glutamyl-tRNA(Glu) => (S)-4-Amino-5-oxopentanoate. Reaction R04109 (hemA), as in step 2 of module M00121.
2. (S)-4-Amino-5-oxopentanoate => 5-Aminolevulinate. Reaction R02272 (EAE_11570), as in step 3 of module M00121.
3. 5-Aminolevulinate => Porphobilinogen. Reaction R00036 (EAE_12320), as in step 4 of module M00121.
4. Porphobilinogen => Hydroxymethylbilane. Reaction R00084 (hemC), as in step 5 of module M00121.
5. Hydroxymethylbilane => Uroporphyrinogen III. Reaction R03165 (hemD), as in step 6 of module M00121.
6. Uroporphyrinogen III => Precorrin 2. 2 S-Adenosyl-L-methionine + Uroporphyrinogen III <=> 2 S-Adenosyl-L-homocysteine + Precorrin 2 (R03194, EC 2.1.1.107). Catalysed by uroporphyrin-III C-methyltransferase / precorrin-2 dehydrogenase / sirohydrochlorin ferrochelatase: EAE_01905, cysG (EAE_05130); uroporphyrin-III C-methyltransferase: EAE_07855.
7. Precorrin 2 => Sirohydrochlorin. Precorrin 2 + NAD+ <=> Sirohydrochlorin + NADH + H+ (R03947, EC 1.3.1.76). Catalysed by uroporphyrin-III C-methyltransferase / precorrin-2 dehydrogenase / sirohydrochlorin ferrochelatase: EAE_01905, cysG.
8. Sirohydrochlorin => Siroheme. Siroheme + 2 H+ <=> Fe2+ + Sirohydrochlorin (R02864, EC 4.99.1.4). Catalysed by uroporphyrin-III C-methyltransferase / precorrin-2 dehydrogenase / sirohydrochlorin ferrochelatase: EAE_01905, cysG.

## Cobalamin biosynthesis, cobyrinate a,c-diamide => cobalamin (module M00122, partly present)
1. Cob(II)yrinate a,c diamide => Adenosyl cobyrinate a,c diamide. 2 ATP + 2 Cob(II)yrinate a,c diamide + [Reduced NADPH---hemoprotein reductase] <=> 2 Triphosphate + 2 Adenosyl cobyrinate a,c diamide + [Oxidized NADPH---hemoprotein reductase] (R12184, EC 2.5.1.17). Catalysed by cob(I)alamin adenosyltransferase: EAE_21370.
2. Adenosyl cobyrinate a,c diamide => Adenosyl cobyrinate hexaamide. Reaction R05225. No gene is listed for this step.
3. Adenosyl cobyrinate hexaamide => Adenosyl cobinamide. Reaction R07302. No gene is listed for this step.
4. Adenosyl cobinamide => Adenosyl cobinamide phosphate. Adenosyl cobinamide + ATP <=> Adenosyl cobinamide phosphate + ADP (R05221, EC 2.7.1.156). Catalysed by adenosylcobinamide kinase / adenosylcobinamide-phosphate guanylyltransferase: cobU (EAE_23305). Alternatively: Adenosyl cobinamide + GTP <=> Adenosyl cobinamide phosphate + GDP (R06558, EC 2.7.1.156). Catalysed by adenosylcobinamide kinase / adenosylcobinamide-phosphate guanylyltransferase: cobU.
5. Adenosyl cobinamide phosphate => Adenosine-GDP-cobinamide. Adenosyl cobinamide phosphate + GTP <=> Adenosine-GDP-cobinamide + Diphosphate (R05222, EC 2.7.7.62). Catalysed by adenosylcobinamide kinase / adenosylcobinamide-phosphate guanylyltransferase: cobU.
6. New starting compound: Dimethylbenzimidazole => N1-(5-Phospho-alpha-D-ribosyl)-5,6-dimethylbenzimidazole. Nicotinate D-ribonucleotide + Dimethylbenzimidazole <=> Nicotinate + N1-(5-Phospho-alpha-D-ribosyl)-5,6-dimethylbenzimidazole + H+ (R04148, EC 2.4.2.21). Catalysed by nicotinate-nucleotide--dimethylbenzimidazole phosphoribosyltransferase: cobT (EAE_23295).
7. N1-(5-Phospho-alpha-D-ribosyl)-5,6-dimethylbenzimidazole => alpha-Ribazole. N1-(5-Phospho-alpha-D-ribosyl)-5,6-dimethylbenzimidazole + H2O <=> alpha-Ribazole + Orthophosphate (R04594, EC 3.1.3.73). Catalysed by alpha-ribazole phosphatase: EAE_13875.
8. Adenosine-GDP-cobinamide + alpha-Ribazole => Cobamide coenzyme. Cobamide coenzyme + GMP <=> Adenosine-GDP-cobinamide + alpha-Ribazole (R05223, EC 2.7.8.26). Catalysed by adenosylcobinamide-GDP ribazoletransferase: cobS (EAE_23300).

## Further reactions
* Coproporphyrin III => Fe-coproporphyrin III. Fe-coproporphyrin III + 2 H+ <=> Coproporphyrin III + Fe2+ (R11329, EC 4.99.1.9). Catalysed by protoporphyrin/coproporphyrin ferrochelatase: hemH.
* Cob(I)yrinate a,c diamide => Adenosyl cobyrinate a,c diamide. Cob(I)yrinate a,c diamide + ATP <=> Adenosyl cobyrinate a,c diamide + Triphosphate (R05220, EC 2.5.1.17). Catalysed by cob(I)alamin adenosyltransferase: EAE_21370.
* Uroporphyrinogen I => Coproporphyrinogen I. Uroporphyrinogen I <=> Coproporphyrinogen I + 4 CO2 (R04972, EC 4.1.1.37). Catalysed by uroporphyrinogen decarboxylase: hemE.
* Fe2+ => Fe3+. Oxygen + 4 Fe2+ + 4 H+ <=> 4 Fe3+ + 2 H2O (R00078, EC 1.16.3.1). Catalysed by bacterioferritin: EAE_04970.
* Heme => Heme O. Heme + H2O + trans,trans-Farnesyl diphosphate <=> Heme O + Diphosphate (R07411, EC 2.5.1.141). Catalysed by heme o synthase: EAE_12710.
* Cob(I)alamin => Cobamide coenzyme. ATP + Cob(I)alamin <=> Triphosphate + Cobamide coenzyme (R01492, EC 2.5.1.17). Catalysed by cob(I)alamin adenosyltransferase: EAE_21370.
* Cobinamide => Adenosyl cobinamide. ATP + Cobinamide <=> Triphosphate + Adenosyl cobinamide (R07268, EC 2.5.1.17). Catalysed by cob(I)alamin adenosyltransferase: EAE_21370.

## Modules complete in this genome
* Heme biosynthesis, plants and bacteria, glutamate => heme (M00121)
* Siroheme biosynthesis, glutamyl-tRNA => siroheme (M00846)
